Triacylglycerol biosynthesis in Mycobacterium fragae

Class: Glycerolipid metabolism. Proteins placed by automatic annotation (unreviewed entries).

Member: diacylglycerol O-acyltransferase (EC 2.3.1.20). Genes: AWC06_01840 (A0A1X1UJS3), AWC06_00350 (A0A1X1UKC2), AWC06_21560 (A0A1X1UMM3), AWC06_20825 (A0A1X1UND7), AWC06_20355 (A0A1X1UPE3), AWC06_18060 (A0A1X1UQX1), AWC06_11740 (A0A1X1UZ97), AWC06_06685 (A0A1X1V5F9)
  an acyl-CoA + a 1,2-diacyl-sn-glycerol = a triacyl-sn-glycerol + CoA [RHEA:10868]
